A KEGG organism pathway
Organism: Bacillus cytotoxicus (Prokaryotes > Bacteria > Bacilli > Bacillus)
The steps and any description are KEGG's general ones. This genome's genes are matched to them by orthology.

Interactions and regulation (reference wiring, genes placed by orthology):
- Vancomycin is linked to Bcer98_0801 [vanSB] (relation type not given).
- Bcer98_0801 [vanSB] activates Bcer98_0802 [vanRB]/Bcer98_3617 [vanRB] by phosphorylation.
- Bcer98_0802 [vanRB]/Bcer98_3617 [vanRB] induces expression of Bcer98_1557 [vanY]/Bcer98_3213 [vanY].

Genes:
- Bcer98_0801: integral membrane sensor signal transduction histidine kinase [K18345; EC 2.7.13.3]
- Bcer98_0802: two component transcriptional regulator, winged helix family [K18344]
- Bcer98_3617: two component transcriptional regulator, winged helix family [K18344]
- Bcer98_0232: D-alanine--D-alanine ligase [K01921; EC 6.3.2.4]
- Bcer98_0238: alanine racemase [K01775; EC 5.1.1.1]
- Bcer98_1563: alanine racemase [K01775; EC 5.1.1.1]
- Bcer98_0233: UDP-N-acetylmuramoylalanyl-D-glutamyl-2,6-diaminopimelate--D-alanyl-D-alanyl ligase [K01929; EC 6.3.2.10]
- Bcer98_2563: phospho-N-acetylmuramoyl-pentapeptide-transferase [K01000; EC 2.7.8.13]
- Bcer98_2560: UDP-N-acetylglucosamine--N-acetylmuramyl-(pentapeptide) pyrophosphoryl-undecaprenol N-acetylglucosamine transferase [K02563; EC 2.4.1.227]
- Bcer98_1557: peptidase M15B and M15C DD-carboxypeptidase VanY/endolysin [K07260; EC 3.4.17.14]
- Bcer98_3213: peptidase M15B and M15C DD-carboxypeptidase VanY/endolysin [K07260; EC 3.4.17.14]

This pathway is Vancomycin resistance - Bacillus cytotoxicus.
KEGG pathway bcy01502
Class: Human Diseases > Drug resistance: antimicrobial

Vancomycin (VCM) is a glycopeptide antibiotic agent that inhibits the synthesis of peptidolgycan in the production of bacterial cell walls. It is active in most Gram-positive bacteria and acts by binding to the D-Ala-D-Ala C-terminus of pentapeptide, thus blocking the addition of subunits to the peptidoglycan backbone. The resistance to VCM was first described among enterococci in the late 1980s in Europe. Subsequently, vancomycin-resistant enteococci (VRE) have been observed in many countries. The genes encoding resistance are carried on plasmids that can tranfer themselves from cell to cell and on tranponsons that can jump from plamids to the chromosome. Up to now, at least six resistance operon types are characterized, namely VanA, VanB, VanC, VanD, VanE and VanG. The VanA and VanB operons are detected on plasmids or in the chromosome, whereas the rest are found in the chromosome. In addition, Streptomyces, which is non-pathogenic, non-glycopeptide-producing actinomycete, also shows high-level resistance to VCM. In Streptomyces, novel genes (vanK and vanJ) are characterized with no counterparts found in the resistance clusters of pathogenic bacteria. The expression of vancomycin resistance pathway is induced by the VanS-VanR two component system, and D-Ala-D-Lac or D-Ala-D-Ser dipsipeptides are formed in place of D-Ala-D-Ala dipeptide. Thus, VCM cannot bind to pentadepsipeptide[D-Lac] or pentadepsipeptide[D-Ser]. The D-Ala-D-Lac variation shows high levels of resistance to VCM, especially in VanA type, wheras the D-Ala-D-Ser variation shows low levels of resistance. The modified pepidoglycan can interact with cross-linking enzymes (PBPs), thus cell wall is successfully formed.
